Pathway: Oxidative phosphorylation - Shigella sonnei Ss046
KEGG pathway ssn00190
Organism: Shigella sonnei Ss046 (Prokaryotes > Bacteria > Enterobacteria > Shigella)
The steps and any description are KEGG's general ones. This genome's genes are matched to them by orthology.
Class: Metabolism > Energy metabolism

[Reactions]
- Succinate + Quinone => Fumarate + Hydroquinone. Quinone + Succinate <=> Hydroquinone + Fumarate (R02164, EC 1.3.5.1). Catalysed by succinate dehydrogenase flavoprotein subunit: sdhA (SSON_0674); succinate dehydrogenase iron-sulfur subunit: sdhB (SSON_0675); succinate dehydrogenase cytochrome b subunit: sdhC (SSON_0672); succinate dehydrogenase membrane anchor subunit: sdhD (SSON_0673); succinate dehydrogenase flavoprotein subunit: frdA (SSON_4340); succinate dehydrogenase iron-sulfur subunit: frdB (SSON_4339); succinate dehydrogenase subunit C: frdC (SSON_4338); succinate dehydrogenase subunit D: frdD (SSON_4337).
- Ubiquinone + NADH + H+ => Ubiquinol + NAD+. Ubiquinone + NADH + H+ + 4 H+ <=> Ubiquinol + NAD+ + 4 H+ (R11945, EC 7.1.1.2). Catalysed by NADH-quinone oxidoreductase subunit A: nuoA (SSON_2345); NADH-quinone oxidoreductase subunit B: nuoB (SSON_2344); NADH-quinone oxidoreductase subunit E: nuoE (SSON_2342); NADH-quinone oxidoreductase subunit F: nuoF (SSON_2341); NADH-quinone oxidoreductase subunit G: nuoG (SSON_2340); NADH-quinone oxidoreductase subunit H: nuoH (SSON_2339); NADH-quinone oxidoreductase subunit I: nuoI (SSON_2338); NADH-quinone oxidoreductase subunit J: nuoJ (SSON_2337); NADH-quinone oxidoreductase subunit K: nuoK (SSON_2336); NADH-quinone oxidoreductase subunit L: nuoL (SSON_2335); NADH-quinone oxidoreductase subunit M: nuoM (SSON_2334); NADH-quinone oxidoreductase subunit N: nuoN (SSON_2333); NADH-quinone oxidoreductase subunit C/D: nuoC (SSON_2343).

[Other genes on the map]
- cyoE (SSON_0411): protoheme IX farnesyltransferase [K02257; EC 2.5.1.141]
- cyoD (SSON_0412): cytochrome o ubiquinol oxidase subunit IV [K02300]
- cyoC (SSON_0413): cytochrome o ubiquinol oxidase subunit III [K02299]
- cyoB (SSON_0414): cytochrome o ubiquinol oxidase subunit I [K02298; EC 7.1.1.3]
- cyoA (SSON_0415): cytochrome o ubiquinol oxidase subunit II [K02297; EC 7.1.1.3]
- cydA (SSON_0685): cytochrome d terminal oxidase polypeptide subunit I [K00425; EC 7.1.1.7]
- cydB (SSON_0686): cytochrome d terminal oxidase polypeptide subunit II [K00426; EC 7.1.1.7]
- appC (SSON_0984): probable third cytochrome oxidase, subunit I [K00425; EC 7.1.1.7]
- appB (SSON_0985): probable third cytochrome oxidase, subunit II [K00426; EC 7.1.1.7]
- yccB (SSON_0986): Uncharacterized protein [K22501; EC 7.1.1.7]
- ndh (SSON_1129): respiratory NADH dehydrogenase [K03885; EC 1.6.5.9]
- ppk (SSON_2583): polyphosphate kinase [K00937; EC 2.7.4.1]
- atpB (SSON_3881): membrane-bound ATP synthase F0 sector subunit a [K02108]
- atpE (SSON_3882): membrane-bound ATP synthase, F0 sector, subunit c [K02110]
- atpF (SSON_3883): membrane-bound ATP synthase, F0 sector, subunit b [K02109]
- atpH (SSON_3884): membrane-bound ATP synthase, F1 sector, delta-subunit [K02113]
- atpA (SSON_3885): membrane-bound ATP synthase, F1 sector, alpha-subunit [K02111; EC 7.1.2.2, 7.2.2.1]
- atpG (SSON_3886): membrane-bound ATP synthase, F1 sector, gamma-subunit [K02115]
- atpD (SSON_3887): membrane-bound ATP synthase, F1 sector, beta subunit [K02112; EC 7.1.2.2, 7.2.2.1]
- atpC (SSON_3888): membrane-bound ATP synthase, F1 sector, epsilon-subunit [K02114]
- ppa (SSON_4408): inorganic pyrophosphatase [K01507; EC 3.6.1.1]

[Compounds on the reference map, across all species]
H2O; ATP; NAD+; NADH; Oxygen; ADP; Orthophosphate; Diphosphate; Succinate; H+; Fumarate; Triphosphate

[Modules complete in this genome]
- Fumarate reductase, prokaryotes (M00150)
- Cytochrome bd ubiquinol oxidase (M00153)
- NADH:quinone oxidoreductase, prokaryotes (M00144)
- Succinate dehydrogenase, prokaryotes (M00149)
- Cytochrome o ubiquinol oxidase (M00417)
- F-type ATPase, prokaryotes and chloroplasts (M00157)
